A KEGG organism pathway
Organism: Paenibacillus rhizovicinus (Prokaryotes > Bacteria > Bacilli > Paenibacillus)
Projected from a reference pathway through KEGG orthologs, so not all of it need apply to this organism.

Reaction sequence 1:
Step 1: D-Glucose 1-phosphate => dTDP-glucose. dTTP + D-Glucose 1-phosphate <=> Diphosphate + dTDP-glucose (R02328, EC 2.7.7.24). Catalysed by glucose-1-phosphate thymidylyltransferase: GZH47_12270, GZH47_23170.
Step 2: dTDP-glucose => dTDP-4-oxo-6-deoxy-D-glucose. dTDP-glucose <=> dTDP-4-oxo-6-deoxy-D-glucose + H2O (R06513, EC 4.2.1.46). Catalysed by dTDP-glucose 4,6-dehydratase: rfbB (GZH47_12260), rfbB (GZH47_12340).
Step 3: dTDP-4-oxo-6-deoxy-D-glucose <=> dTDP-4-dehydro-beta-L-rhamnose (R06514, EC 5.1.3.13). Catalysed by dTDP-4-dehydrorhamnose 3,5-epimerase: rfbC (GZH47_12265), rfbC (GZH47_12345).
Step 4: dTDP-4-dehydro-beta-L-rhamnose => dTDP-L-rhamnose. dTDP-L-rhamnose + NADP+ <=> dTDP-4-dehydro-beta-L-rhamnose + NADPH + H+ (R02777, EC 1.1.1.133). Catalysed by dTDP-4-dehydrorhamnose reductase: rfbD (GZH47_12255), rfbD (GZH47_12335), GZH47_23245.

Further reactions:
* D-Glucose 1-phosphate <=> D-Glucose 6-phosphate (R08639, EC 5.4.2.2). Catalysed by phosphoglucomutase: GZH47_18305.
* 1D-myo-Inositol 3-phosphate => myo-Inositol. 1D-myo-Inositol 3-phosphate + H2O <=> myo-Inositol + Orthophosphate (R01187, EC 3.1.3.25). Catalysed by myo-inositol-1(or 4)-monophosphatase: GZH47_12125.
* myo-Inositol => 2,4,6/3,5-Pentahydroxycyclohexanone. myo-Inositol + NAD+ <=> 2,4,6/3,5-Pentahydroxycyclohexanone + NADH + H+ (R01183, EC 1.1.1.18). Catalysed by myo-inositol 2-dehydrogenase / D-chiro-inositol 1-dehydrogenase: GZH47_19320, GZH47_24780, GZH47_30900, GZH47_30955.
* D-Glucose => D-Glucose 6-phosphate. ATP + D-Glucose <=> ADP + D-Glucose 6-phosphate (R00299, EC 2.7.1.2). Catalysed by glucokinase: GZH47_14765, GZH47_17795, GZH47_23400, GZH47_23835, GZH47_24610.

The pathway described above: Streptomycin biosynthesis - Paenibacillus rhizovicinus
KEGG pathway prz00521
Class: Metabolism > Biosynthesis of other secondary metabolites

Streptomycin is an aminocyclitol-aminoglycoside antibiotic produced by Streptomyces griseus. Streptomycin consists of aminocyclitol (streptidine), 6-deoxyhexose (streptose), and N-methyl-L-glucosamine moieties, which are formed by independent biosynthetic pathways. All of the moieties are derived from D-glucose. The streptidine moiety is synthesized via myo-inositol, which is then oxidized at C-1 and transaminated to give scyllo-inosamine. After phosphorylation, the compound is transamidinated by arginine. The same procedure is repeated at the C-3 position. The streptose moiety is made from D-glucose via a dTDP-glucose pathway. The exact biosynthetic route for the N-methyl-L-glucosamine moiety is unknown, though the biosynthetic gene cluster have been proposed.

Modules complete in this genome:
* dTDP-L-Rha biosynthesis, Glc-1P => dTDP-L-Rha (M00793)
